AGORA2 Bacteroides fragilis ERR1203962: Heme synthesis
Organism: Bacteroides fragilis ERR1203962
5 reactions and 1 gene.

1. glutamate-1-semialdehyde aminotransferase, EC 5.4.3.8
   L-Glutamate 1-semialdehyde <=> 5-Amino-4-oxopentanoate  (cytosol)
   MetaNetX MNXR2422

2. Porphobilinogen Synthase, EC 4.2.1.24
   2 5-Amino-4-oxopentanoate => 2 H2O + H+ + Porphobilinogen  (cytosol)
   Rhea 24067; KEGG R00036; MetaNetX MNXR103095

3. Hydroxymethylbilane Synthase, EC 2.5.1.61, 4.3.1.8
   H2O + 4 Porphobilinogen => Hydroxymethylbilane + 4 Ammonium  (cytosol)
   Rhea 13188; KEGG R00084; MetaNetX MNXR100658

4. Uroporphyrinogen-Iii Synthase, EC 4.2.1.75
   Hydroxymethylbilane => H2O + Uroporphyrinogen III  (cytosol)
   KEGG R03165; MetaNetX MNXR105139

5. protoporphyrin hydrolase, EC 1.3.3.4
   3 O2 + 2 Protoporphyrinogen IX => 6 H2O + 2 Protoporphyrin  (cytosol)
   Genes: ERR1203962.contigs.RAST.CDS.3254
   MetaNetX MNXR69777